# Ascorbate and aldarate metabolism - Mycobacterium malmoense
KEGG pathway mmam00053
Organism: Mycobacterium malmoense (Prokaryotes > Bacteria > Actinomycetota > Mycobacterium)
Genes are placed on KEGG's reference pathway by orthology. The organism may not use every step.
Class: Metabolism > Carbohydrate metabolism

UDP-GlcA/GalA biosynthesis, UDP-Glc => UDP-GlcA => UDP-GalA (module M00999, complete in this genome):
1. UDP-glucose => UDP-glucuronate. UDP-glucose + H2O + 2 NAD+ <=> UDP-glucuronate + 2 NADH + 2 H+ (R00286, EC 1.1.1.22). Catalysed by UDPglucose 6-dehydrogenase: K3U93_19580, K3U93_02645.
2. UDP-glucuronate <=> UDP-D-galacturonate (R01385, EC 5.1.3.6). Catalysed by UDP-glucuronate 4-epimerase: K3U93_13080.

Further reactions:
- L-Galactose => L-Galactono-1,4-lactone. L-Galactose + NAD+ <=> L-Galactono-1,4-lactone + NADH + H+ (R07675, EC 1.1.1.122). Catalysed by D-threo-aldose 1-dehydrogenase: K3U93_19590.
- D-Glucuronolactone <=> D-Glucarate. D-Glucuronolactone + NAD+ + 2 H2O <=> D-Glucarate + NADH + H+ (R02957, EC 1.2.1.3). Catalysed by aldehyde dehydrogenase (NAD+): K3U93_16820, K3U93_18235, K3U93_18725, K3U93_22020, K3U93_01440, K3U93_02000, K3U93_03640.
- 2,5-Dioxopentanoate <=> 2-Oxoglutarate. 2,5-Dioxopentanoate + NADP+ + H2O <=> 2-Oxoglutarate + NADPH + H+ (R00264, EC 1.2.1.3). Catalysed by aldehyde dehydrogenase (NAD+): K3U93_16820, K3U93_18235, K3U93_18725, K3U93_22020, K3U93_01440, K3U93_02000, K3U93_03640.

Modules complete in this genome:
- UDP-GlcA/GalA biosynthesis, UDP-Glc => UDP-GlcA => UDP-GalA (M00999)
